LPS O-antigen biosynthesis in Enterobacter cloacae subsp. cloacae ATCC 13047

Class: Bacterial outer membrane biogenesis. Proteins placed by automatic annotation (unreviewed entries).

Member: UDP-N-acetylglucosamine--undecaprenyl-phosphate N-acetylglucosaminephosphotransferase (EC 2.7.8.33). Genes: wecA (ECL_05001, A0A0H3CTF1)
  di-trans,octa-cis-undecaprenyl phosphate + UDP-N-acetyl-alpha-D-glucosamine = N-acetyl-alpha-D-glucosaminyl-di-trans,octa-cis-undecaprenyl diphosphate + UMP [RHEA:28090]
